Organism: Halpernia frigidisoli. Proteins placed by automatic annotation (unreviewed entries).

Member: gamma-glutamyltransferase (EC 2.3.2.2); glutathione gamma-glutamate hydrolase (EC 3.4.19.13). Genes: SAMN05443292_0617 (A0A1I3DPE0)
  an N-terminal (5-L-glutamyl)-[peptide] + an alpha-amino acid = 5-L-glutamyl amino acid + an N-terminal L-alpha-aminoacyl-[peptide] [RHEA:23904]
  glutathione + H2O = L-cysteinylglycine + L-glutamate [RHEA:28807]
  an S-substituted glutathione + H2O = an S-substituted L-cysteinylglycine + L-glutamate [RHEA:59468]

Pathway: glutathione metabolism (sulfur metabolism) in Halpernia frigidisoli.
